Pentose phosphate pathway in Clostridium amylolyticum

Class: Carbohydrate degradation. Proteins placed by automatic annotation (unreviewed entries).

Sub-pathway: D-ribose 5-phosphate from D-ribulose 5-phosphate (non-oxidative stage)
Step 1 of 1: ribose-5-phosphate isomerase (EC 5.3.1.6). Genes: rpiA (SAMN05444401_2182, A0A1M6GNL1)
  aldehydo-D-ribose 5-phosphate = D-ribulose 5-phosphate [RHEA:14657]

Sub-pathway: D-glyceraldehyde 3-phosphate and beta-D-fructose 6-phosphate from D-ribose 5-phosphate and D-xylulose 5-phosphate (non-oxidative stage)
Step 2 of 3: transaldolase (EC 2.2.1.2). Genes: tal (SAMN05444401_3156, A0A1M6JMK6)
  D-sedoheptulose 7-phosphate + D-glyceraldehyde 3-phosphate = D-erythrose 4-phosphate + beta-D-fructose 6-phosphate [RHEA:17053]
